Serotonergic synapse - Physeter macrocephalus (sperm whale)
KEGG pathway pcad04726
Organism: Physeter macrocephalus (sperm whale) (Eukaryotes > Animals > Mammals > Artiodactyla)
The steps and any description are KEGG's general ones. This genome's genes are matched to them by orthology.
Class: Organismal Systems > Nervous system

Interactions and regulation (reference wiring, genes placed by orthology)
Calcium cation activates TRPC1.
Serotonin activates HTR2C/HTR2B/HTR2A.
HTR2C/HTR2B/HTR2A activates 102979158 [GNAQ].
102979158 [GNAQ] activates PLCB3 group (PLCB3, PLCB1, PLCB2, PLCB4).
PLCB3 group activates D-myo-Inositol 1,4,5-trisphosphate.
D-myo-Inositol 1,4,5-trisphosphate activates ITPR2/ITPR3.
Serotonin activates HTR3A, HTR4/HTR6/HTR7, HTR1B group (HTR1B, HTR1F, HTR1A, HTR1E, HTR1D) and HTR5A/102976268 [HTR5].
HTR2C/HTR2B/HTR2A activates CACNA1C group (CACNA1C, CACNA1D, CACNA1F, CACNA1S).
102979158 [GNAQ] activates PLA2G4D group (PLA2G4D, PLA2G4F, PLA2G4E, PLA2G4A).
HTR5A/102976268 [HTR5] activates GNAI2 group (GNAI2, GNAI1, GNAI3, GNB1, GNB2, GNB3, GNB4, GNB5, GNG2, GNG3, GNG4, GNG5, GNG7, GNG8, GNG10, GNG11, GNG14, GNG12, GNGT1, GNGT2, 112062012 [GNG5], 112064782 [GNG5]).
GNAI2 group activates PLCB3 group and KCNJ3 group (KCNJ3, KCNJ6, KCNJ9, KCNJ5).
GNAI2 group inhibits CACNA1A/CACNA1B and ADCY5.
HTR1B group activates GNAI2 group.
HTR4/HTR6/HTR7 activates GNAS/102987258 [GNAS]/102988341 [GNAS].
GNAS/102987258 [GNAS]/102988341 [GNAS] activates ADCY5.
Diacylglycerol activates PRKCA/PRKCB/PRKCG.
Calcium cation activates PRKCA/PRKCB/PRKCG.
PTGS1/PTGS2 indirectly inhibits ADCY5.
PRKCA/PRKCB/PRKCG inhibits CASP3.
Calcium cation indirectly activates HRAS group (HRAS, KRAS, NRAS, 102992439 [NRAS]) and DUSP1.
DUSP1 inhibits MAPK1/MAPK3 by dephosphorylation.
MAPK1/MAPK3 activates PRKCA/PRKCB/PRKCG.
HRAS group activates ARAF/BRAF/RAF1.
ARAF/BRAF/RAF1 activates MAP2K1.
MAP2K1 activates MAPK1/MAPK3 by phosphorylation.
102987186 [RAPGEF3] activates 3',5'-Cyclic AMP.
3',5'-Cyclic AMP activates PRKACB/PRKACA.

Genes
MAOB (102992255): amine oxidase [flavin-containing] B [K00274; EC 1.4.3.4]
MAOA (102992526): amine oxidase [flavin-containing] A [K00274; EC 1.4.3.4]
ALOX12 (102977395): polyunsaturated fatty acid lipoxygenase ALOX12 isoform X3 [K00458; EC 1.13.11.31]
ALOX15 (102986457): LOW QUALITY PROTEIN: polyunsaturated fatty acid lipoxygenase ALOX15 [K00460; EC 1.13.11.33]
ALOX5 (102987975): polyunsaturated fatty acid 5-lipoxygenase [K00461; EC 1.13.11.34]
114485528: polyunsaturated fatty acid 5-lipoxygenase-like [K00461; EC 1.13.11.34]
TPH2 (102985446): tryptophan 5-hydroxylase 2 [K00502; EC 1.14.16.4]
TPH1 (102994832): tryptophan 5-hydroxylase 1 [K00502; EC 1.14.16.4]
PTGS1 (102996994): prostaglandin G/H synthase 1 isoform X2 [K00509; EC 1.14.99.1]
DDC (102988654): aromatic-L-amino-acid decarboxylase isoform X1 [K01593; EC 4.1.1.28, 4.1.1.105]
CASP3 (102977692): caspase-3 [K02187; EC 3.4.22.56]
PRKCA (102974888): protein kinase C alpha type [K02677; EC 2.7.11.13]
HRAS (102994715): GTPase HRas isoform X2 [K02833]
HTR1B (102985603): 5-hydroxytryptamine receptor 1 [K04153]
HTR1F (102988149): 5-hydroxytryptamine receptor 1 [K04153]
HTR1A (102988552): 5-hydroxytryptamine receptor 1 [K04153]
HTR1E (102989134): 5-hydroxytryptamine receptor 1 [K04153]
HTR1D (102996315): 5-hydroxytryptamine receptor 1 [K04153]
HTR2C (102981228): 5-hydroxytryptamine receptor 2C [K04157]
HTR2B (102983328): 5-hydroxytryptamine receptor 2B [K04157]
HTR2A (102994764): 5-hydroxytryptamine receptor 2A [K04157]
HTR4 (102975585): 5-hydroxytryptamine receptor 4 isoform X1 [K04160]
HTR5A (102975818): 5-hydroxytryptamine receptor 5A [K04161]
102976268: LOW QUALITY PROTEIN: 5-hydroxytryptamine receptor 5B-like [K04161]
HTR6 (102985219): 5-hydroxytryptamine receptor 6 [K04162]
HTR7 (102995847): 5-hydroxytryptamine receptor 7 [K04163]
CACNA1A (102977865): voltage-dependent P/Q-type calcium channel subunit alpha-1A [K04344]
PRKACB (102981091): cAMP-dependent protein kinase catalytic subunit beta isoform X1 [K04345; EC 2.7.11.11]
PRKACA (102995361): cAMP-dependent protein kinase catalytic subunit alpha isoform X1 [K04345; EC 2.7.11.11]
GNG14 (102976485): putative guanine nucleotide-binding protein G(I)/G(S)/G(O) subunit gamma-14 [K04347]
GNG12 (112063854): guanine nucleotide-binding protein G(I)/G(S)/G(O) subunit gamma-12 [K04347]
BRAF (102986916): serine/threonine-protein kinase B-raf isoform X3 [K04365; EC 2.7.11.1]
RAF1 (102987866): RAF proto-oncogene serine/threonine-protein kinase isoform X2 [K04366; EC 2.7.11.1]
MAP2K1 (102992191): dual specificity mitogen-activated protein kinase kinase 1 [K04368; EC 2.7.12.2]
MAPK1 (102984305): mitogen-activated protein kinase 1 [K04371; EC 2.7.11.24]
MAPK3 (102989074): mitogen-activated protein kinase 3 [K04371; EC 2.7.11.24]
APP (102995649): amyloid-beta precursor protein isoform X1 [K04520]
GNB1 (102986172): guanine nucleotide-binding protein G(I)/G(S)/G(T) subunit beta-1 [K04536]
GNB2 (102975750): guanine nucleotide-binding protein G(I)/G(S)/G(T) subunit beta-2 [K04537]
GNB4 (102990164): guanine nucleotide-binding protein subunit beta-4 [K04538]
GNB5 (102995518): guanine nucleotide-binding protein subunit beta-5 isoform X1 [K04539]
GNG3 (102975548): guanine nucleotide-binding protein G(I)/G(S)/G(O) subunit gamma-3 [K04540]
GNG4 (102976421): guanine nucleotide-binding protein G(I)/G(S)/G(O) subunit gamma-4 [K04541]
112062012: guanine nucleotide-binding protein G(I)/G(S)/G(O) subunit gamma-5 [K04542]
GNG5 (112063837): guanine nucleotide-binding protein G(I)/G(S)/G(O) subunit gamma-5 [K04542]
112064782: guanine nucleotide-binding protein G(I)/G(S)/G(O) subunit gamma-5 [K04542]
GNG7 (112067655): guanine nucleotide-binding protein G(I)/G(S)/G(O) subunit gamma-7 [K04543]
GNG8 (112067178): guanine nucleotide-binding protein G(I)/G(S)/G(O) subunit gamma-8 [K04544]
GNG10 (102985729): guanine nucleotide-binding protein G(I)/G(S)/G(O) subunit gamma-10 [K04545]
GNG11 (102994418): guanine nucleotide-binding protein G(I)/G(S)/G(O) subunit gamma-11 [K04546]
GNGT1 (112066479): guanine nucleotide-binding protein G(T) subunit gamma-T1 [K04548]
GNGT2 (112066563): LOW QUALITY PROTEIN: guanine nucleotide-binding protein G(I)/G(S)/G(O) subunit gamma-T2 [K04549]
GNAI2 (102996618): guanine nucleotide-binding protein G(i) subunit alpha-2 [K04630]
GNAI1 (102996666): guanine nucleotide-binding protein G(i) subunit alpha-1 [K04630]
GNAI3 (102997009): guanine nucleotide-binding protein G(i) subunit alpha-3 [K04630]
102987258: guanine nucleotide-binding protein G(s) subunit alpha [K04632]
102988341: guanine nucleotide-binding protein G(s) subunit alpha [K04632]
GNAS (102993267): guanine nucleotide-binding protein G(s) subunit alpha isoform X2 [K04632]
102979158: guanine nucleotide-binding protein G(q) subunit alpha [K04634]
HTR3A (102993203): 5-hydroxytryptamine receptor 3A isoform X1 [K04819]
CACNA1B (102983972): voltage-dependent N-type calcium channel subunit alpha-1B [K04849]
CACNA1C (102989784): voltage-dependent L-type calcium channel subunit alpha-1C isoform X1 [K04850]
CACNA1D (102976068): voltage-dependent L-type calcium channel subunit alpha-1D isoform X1 [K04851]
CACNA1F (102992313): voltage-dependent L-type calcium channel subunit alpha-1F isoform X1 [K04853]
CACNA1S (102987099): voltage-dependent L-type calcium channel subunit alpha-1S isoform X10 [K04857]
KCND2 (102994560): potassium voltage-gated channel Shal-related subfamily D member 2 [K04892]
KCNN2 (102974029): small conductance calcium-activated potassium channel protein 2 isoform X1 [K04943]
ITPR2 (102984842): inositol 1,4,5-trisphosphate receptor type 2 isoform X1 [K04959]
ITPR3 (102992034): inositol 1,4,5-trisphosphate receptor type 3 isoform X1 [K04960]
TRPC1 (102977801): short transient receptor potential channel 1 isoform X2 [K04964]
KCNJ3 (102996655): G protein-activated inward rectifier potassium channel 1 [K04997]
KCNJ5 (102977820): G protein-activated inward rectifier potassium channel 4 [K04999]
KCNJ6 (102995845): G protein-activated inward rectifier potassium channel 2 [K05000]
KCNJ9 (102981203): G protein-activated inward rectifier potassium channel 3 [K05002]
SLC6A4 (102988038): LOW QUALITY PROTEIN: sodium-dependent serotonin transporter [K05037]
GABRB3 (102973484): gamma-aminobutyric acid receptor subunit beta-3 [K05181]
GABRB1 (102980778): gamma-aminobutyric acid receptor subunit beta-1 isoform X1 [K05181]
GABRB2 (102996682): gamma-aminobutyric acid receptor subunit beta-2 isoform X1 [K05181]
PLCB3 (102974165): 1-phosphatidylinositol 4,5-bisphosphate phosphodiesterase beta-3 [K05858; EC 3.1.4.11]
PLCB1 (102983015): 1-phosphatidylinositol 4,5-bisphosphate phosphodiesterase beta-1 isoform X1 [K05858; EC 3.1.4.11]
PLCB2 (102985636): 1-phosphatidylinositol 4,5-bisphosphate phosphodiesterase beta-2 [K05858; EC 3.1.4.11]
PLCB4 (102995357): 1-phosphatidylinositol 4,5-bisphosphate phosphodiesterase beta-4 isoform X2 [K05858; EC 3.1.4.11]
102978514: cytochrome P450 2C23-like isoform X1 [K07413; EC 1.14.14.1]
102990258: LOW QUALITY PROTEIN: cytochrome P450 2C18-like [K07413; EC 1.14.14.1]
102987821: LOW QUALITY PROTEIN: cytochrome P450 2D14 [K07414; EC 1.14.14.1]
CYP2J2 (102995526): cytochrome P450 2J2 isoform X1 [K07418; EC 1.14.14.1, 1.14.14.73, 1.14.14.74, 1.14.14.75]
GNB3 (102982318): guanine nucleotide-binding protein G(I)/G(S)/G(T) subunit beta-3 [K07825]
GNG2 (102981323): guanine nucleotide-binding protein G(I)/G(S)/G(O) subunit gamma-2 isoform X2 [K07826]
KRAS (102977125): GTPase KRas isoform X1 [K07827]
NRAS (102982641): LOW QUALITY PROTEIN: GTPase NRas [K07828]
102992439: LOW QUALITY PROTEIN: GTPase NRas-like [K07828]
102987186: rap guanine nucleotide exchange factor 3 isoform X2 [K08014]
ALOX15B (102976974): LOW QUALITY PROTEIN: polyunsaturated fatty acid lipoxygenase ALOX15B [K08022; EC 1.13.11.33, 1.13.11.-]
ADCY5 (102983319): adenylate cyclase type 5 [K08045; EC 4.6.1.1]
SLC18A1 (102978728): chromaffin granule amine transporter [K08155]
SLC18A2 (102994134): synaptic vesicular amine transporter [K08155]
ARAF (102974274): serine/threonine-protein kinase A-Raf isoform X1 [K08845; EC 2.7.11.1]
PTGS2 (102982708): prostaglandin G/H synthase 2 [K11987; EC 1.14.99.1]
PLA2G4D (102983188): cytosolic phospholipase A2 delta isoform X1 [K16342; EC 3.1.1.4]
PLA2G4F (102983681): LOW QUALITY PROTEIN: cytosolic phospholipase A2 zeta [K16342; EC 3.1.1.4]
PLA2G4E (102984239): cytosolic phospholipase A2 epsilon isoform X2 [K16342; EC 3.1.1.4]
PLA2G4A (102985111): cytosolic phospholipase A2 isoform X1 [K16342; EC 3.1.1.4]
PRKCB (102974383): protein kinase C beta type [K19662; EC 2.7.11.13]
PRKCG (102983841): protein kinase C gamma type [K19663; EC 2.7.11.13]
DUSP1 (102994142): dual specificity protein phosphatase 1 [K21278; EC 3.1.3.16, 3.1.3.48]
